L-serine biosynthesis in Blastococcus mobilis

Class: Amino-acid biosynthesis. Proteins placed by automatic annotation (unreviewed entries).

Sub-pathway: L-serine from 3-phospho-D-glycerate
Step 1 of 3: phosphoglycerate dehydrogenase (EC 1.1.1.95); 2-oxoglutarate reductase (EC 1.1.1.399). Genes: SAMN06272737_10776 (A0A238WC12)
  (2R)-3-phosphoglycerate + NAD(+) = 3-phosphooxypyruvate + NADH + H(+) [RHEA:12641]
  (R)-2-hydroxyglutarate + NAD(+) = 2-oxoglutarate + NADH + H(+) [RHEA:49612]
Step 2 of 3: phosphoserine transaminase (EC 2.6.1.52). Genes: serC (SAMN06272737_1069, A0A238W0X8)
  O-phospho-L-serine + 2-oxoglutarate = 3-phosphooxypyruvate + L-glutamate [RHEA:14329]
  4-(phosphooxy)-L-threonine + 2-oxoglutarate = (R)-3-hydroxy-2-oxo-4-phosphooxybutanoate + L-glutamate [RHEA:16573]
Step 3 of 3: phosphoserine phosphatase (EC 3.1.3.3). Genes: SAMN06272737_1142 (A0A238XI78)
  O-phospho-D-serine + H2O = D-serine + phosphate [RHEA:24873]
  O-phospho-L-serine + H2O = L-serine + phosphate [RHEA:21208]
